A KEGG organism pathway
Organism: Neurospora crassa (Eukaryotes > Fungi > Ascomycetes > Sordariomycetes)
Genes are placed on KEGG's reference pathway by orthology. The organism may not use every step.

[Reaction sequence 1 (genes listed for only part of it)]
Step 1: GTP => Formamidopyrimidine nucleoside triphosphate. GTP + H2O <=> Formamidopyrimidine nucleoside triphosphate (R00428, EC 3.5.4.16). Catalysed by GTP cyclohydrolase IA: gch-1 (NCU07774).
Step 2: Formamidopyrimidine nucleoside triphosphate => 2,5-Diaminopyrimidine nucleoside triphosphate. Formamidopyrimidine nucleoside triphosphate + H2O <=> 2,5-Diaminopyrimidine nucleoside triphosphate + Formate (R05046, EC 3.5.4.16). Catalysed by GTP cyclohydrolase IA: gch-1.
Step 3: 2,5-Diaminopyrimidine nucleoside triphosphate <=> 2,5-Diamino-6-(5'-triphosphoryl-3',4'-trihydroxy-2'-oxopentyl)-amino-4-oxopyrimidine (R05048, EC 3.5.4.16). Catalysed by GTP cyclohydrolase IA: gch-1.
Step 4: 2,5-Diamino-6-(5'-triphosphoryl-3',4'-trihydroxy-2'-oxopentyl)-amino-4-oxopyrimidine => 7,8-Dihydroneopterin 3'-triphosphate. 7,8-Dihydroneopterin 3'-triphosphate + H2O <=> 2,5-Diamino-6-(5'-triphosphoryl-3',4'-trihydroxy-2'-oxopentyl)-amino-4-oxopyrimidine (R04639, EC 3.5.4.16). Catalysed by GTP cyclohydrolase IA: gch-1.
Step 5: 7,8-Dihydroneopterin 3'-triphosphate => Dihydroneopterin phosphate. Reaction R04638. No gene is listed for this step.
Step 6: Dihydroneopterin phosphate => 7,8-Dihydroneopterin. Reaction R04621. No gene is listed for this step.
  Alternative to steps 5-6: 7,8-Dihydroneopterin 3'-triphosphate => 7,8-Dihydroneopterin. 7,8-Dihydroneopterin 3'-triphosphate + 3 H2O <=> 7,8-Dihydroneopterin + 3 Orthophosphate (R04620, EC 3.1.3.1). Catalysed by alkaline phosphatase: NCU08997; alkaline phosphatase D: NCU03801, NCU08153, NCU09631.
Step 7: 7,8-Dihydroneopterin => 6-(Hydroxymethyl)-7,8-dihydropterin. Reaction R03504. No gene is listed for this step.
Step 8: 6-(Hydroxymethyl)-7,8-dihydropterin => 6-Hydroxymethyl-7,8-dihydropterin diphosphate. ATP + 6-(Hydroxymethyl)-7,8-dihydropterin <=> AMP + 6-Hydroxymethyl-7,8-dihydropterin diphosphate (R03503, EC 2.7.6.3). Catalysed by 2-amino-4-hydroxy-6-hydroxymethyldihydropteridine diphosphokinase / dihydropteroate synthase: NCU09930.
Step 9: From the product of step 7: 6-(Hydroxymethyl)-7,8-dihydropterin => Dihydropteroate. 6-(Hydroxymethyl)-7,8-dihydropterin + 4-Aminobenzoate <=> Dihydropteroate + H2O (R03066, EC 2.5.1.15). Catalysed by 2-amino-4-hydroxy-6-hydroxymethyldihydropteridine diphosphokinase / dihydropteroate synthase: NCU09930.
Step 10: From the product of step 8: 6-Hydroxymethyl-7,8-dihydropterin diphosphate => Dihydropteroate. 6-Hydroxymethyl-7,8-dihydropterin diphosphate + 4-Aminobenzoate <=> Diphosphate + Dihydropteroate (R03067, EC 2.5.1.15). Catalysed by 2-amino-4-hydroxy-6-hydroxymethyldihydropteridine diphosphokinase / dihydropteroate synthase: NCU09930.
Step 11: Dihydropteroate => Dihydrofolate. ATP + Dihydropteroate + L-Glutamate <=> ADP + Orthophosphate + Dihydrofolate (R02237, EC 6.3.2.12, 6.3.2.17). Catalysed by folylpolyglutamate synthase: met-6 (NCU00892), NCU00893; dihydrofolate synthase: NCU01337.
Step 12: Dihydrofolate <=> Tetrahydrofolate. Tetrahydrofolate + NAD+ <=> Dihydrofolate + NADH + H+ (R00936, EC 1.5.1.3). Catalysed by dihydrofolate reductase: NCU16651. Alternatively: Tetrahydrofolate + NADP+ <=> Dihydrofolate + NADPH + H+ (R00939, EC 1.5.1.3). Catalysed by dihydrofolate reductase: NCU16651.

[Reaction sequence 2 (genes listed for only part of it)]
Step 1: GTP => (8S)-3',8-Cyclo-7,8-dihydroguanosine 5'-triphosphate. GTP + S-Adenosyl-L-methionine + Reduced acceptor <=> (8S)-3',8-Cyclo-7,8-dihydroguanosine 5'-triphosphate + 5'-Deoxyadenosine + L-Methionine + Acceptor (R09394, EC 4.1.99.22). Catalysed by GTP 3',8-cyclase: NCU00498.
Step 2: (8S)-3',8-Cyclo-7,8-dihydroguanosine 5'-triphosphate => Precursor Z. Reaction R11372. No gene is listed for this step.
Step 3: Precursor Z => Molybdopterin. Precursor Z + 2 Thiocarboxy-[sulfur-carrier protein] <=> Molybdopterin + 2 Sulfur-carrier protein (R09395, EC 2.8.1.12). Catalysed by molybdopterin synthase catalytic subunit: NCU03170.
Step 4: Molybdopterin => Adenylated molybdopterin. ATP + Molybdopterin <=> Diphosphate + Adenylated molybdopterin (R09726, EC 2.7.7.75). Catalysed by gephyrin: NCU09746.
Step 5: Adenylated molybdopterin => Molybdoenzyme molybdenum cofactor. Adenylated molybdopterin + Molybdate <=> Molybdoenzyme molybdenum cofactor + AMP + H2O (R09735, EC 2.10.1.1). Catalysed by molybdopterin molybdotransferase: NCU17186; gephyrin: NCU09746.

[Further reactions]
  GTP => 2,5-Diamino-6-(5-phospho-D-ribosylamino)pyrimidin-4(3H)-one. GTP + 4 H2O <=> Formate + 2,5-Diamino-6-(5-phospho-D-ribosylamino)pyrimidin-4(3H)-one + 2 Orthophosphate (R00425, EC 3.5.4.25). Catalysed by GTP cyclohydrolase II: rib-4 (NCU07188).
  Dihydrofolate <=> Folate. Dihydrofolate + NAD+ <=> Folate + NADH + H+ (R02235, EC 1.5.1.3). Catalysed by dihydrofolate reductase: NCU16651.
  Folate => Tetrahydrofolate. Tetrahydrofolate + 2 NAD+ <=> Folate + 2 NADH + 2 H+ (R00937, EC 1.5.1.3). Catalysed by dihydrofolate reductase: NCU16651.
  Tetrahydrofolate <=> THF-L-glutamate. ATP + Tetrahydrofolate + L-Glutamate <=> ADP + Orthophosphate + THF-L-glutamate (R00942, EC 6.3.2.17). Catalysed by folylpolyglutamate synthase: met-6, NCU00893.
  Folate => Tetrahydrofolate. Tetrahydrofolate + 2 NADP+ <=> Folate + 2 NADPH + 2 H+ (R00940, EC 1.5.1.3). Catalysed by dihydrofolate reductase: NCU16651.
  Dihydrofolate <=> Folate. Dihydrofolate + NADP+ <=> Folate + NADPH + H+ (R02236, EC 1.5.1.3). Catalysed by dihydrofolate reductase: NCU16651.
  4a-Hydroxytetrahydrobiopterin => Dihydrobiopterin. 4a-Hydroxytetrahydrobiopterin <=> Dihydrobiopterin + H2O (R04734, EC 4.2.1.96). Catalysed by 4a-hydroxytetrahydrobiopterin dehydratase: NCU06401.
  7,8-Dihydrobiopterin => Tetrahydrobiopterin. Tetrahydrobiopterin + NADP+ <=> 7,8-Dihydrobiopterin + NADPH + H+ (R11765, EC 1.5.1.3). Catalysed by dihydrofolate reductase: NCU16651.
  Molybdoenzyme molybdenum cofactor => Thio-molybdenum cofactor. Molybdoenzyme molybdenum cofactor + L-Cysteine + Reduced acceptor + H+ <=> Thio-molybdenum cofactor + L-Alanine + H2O + Acceptor (R11583, EC 2.8.1.9). Catalysed by molybdenum cofactor sulfurtransferase: NCU02777.
  Chorismate => 4-Amino-4-deoxychorismate. Chorismate + L-Glutamine <=> 4-Amino-4-deoxychorismate + L-Glutamate (R01716, EC 2.6.1.85). Catalysed by para-aminobenzoate synthetase: NCU01210, NCU06714.
  4-Amino-4-deoxychorismate => 4-Aminobenzoate. 4-Amino-4-deoxychorismate <=> 4-Aminobenzoate + Pyruvate (R05553, EC 4.1.3.38). Catalysed by 4-amino-4-deoxychorismate lyase: NCU04246, NCU06719.
  THF-polyglutamate <=> THF-polyglutamate. ATP + THF-polyglutamate(n) + L-Glutamate <=> ADP + Orthophosphate + THF-polyglutamate(n+1) (R04241, EC 6.3.2.17). Catalysed by folylpolyglutamate synthase: met-6, NCU00893.

Name of this pathway: Folate biosynthesis - Neurospora crassa
KEGG pathway ncr00790
Class: Metabolism > Metabolism of cofactors and vitamins
